Organism: Ricinus communis
Source: CastorbeanCyc enzyme list, placed on PMN pathways by enzyme name (computationally predicted pathway/genome database)

Steps:
1. protoheme + 3 dioxygen + 6 reduced ferredoxin [iron-sulfur] cluster + 8 H+ => biliverdin-IX-α + Fe2+ + carbon monoxide + 6 oxidized ferredoxin [iron-sulfur] cluster + 3 H2O (EC 1.14.15.20)
   enzyme: heme oxygenase, encoded by 28320.T000060, 30170.T000331
2. biliverdin-IX-α + 2 reduced ferredoxin [iron-sulfur] cluster + 2 H+ => (3Z)-phytochromobilin + 2 oxidized ferredoxin [iron-sulfur] cluster (EC 1.3.7.4)
   enzyme: phytochromobilin:ferredoxin oxidoreductase, encoded by 30024.T000070
3. (3Z)-phytochromobilin => (3E)-phytochromobilin (EC 5.2.1)
   no enzyme is linked to this step in the database

Genes (3): 28320.T000060, 30170.T000331, 30024.T000070

Pathway name: phytochromobilin biosynthesis

Identifier: PWY-7170
Pathway class: Cofactor, Carrier, and Vitamin Biosynthesis
Linked pathways: protoheme -> heme b biosynthesis I (aerobic)
Evidence in the reference record: experimental
References: PMID 16428602

Summary (from the reference record of this pathway):
Phytochromes are photoreceptors that respond to red and far-red light in photosynthetic organisms. Phytochromes are dimeric proteins with each monomer covalently attached with a bilin chromophore [PMID 16387836, 20534495]. The plant bilin chromophore (3E)-phytochromobilin is synthesized from heme in the chloroplast. The assembly of phytochrome occurs in the cytoplasm. The committed step in phytochromobilin biosynthesis is catalyzed by heme oxygenase (HO). Although HOs with other regiospecificities were known from bacteria and insects, the Arabidopsis HOs were shown to only produce biliverdin (BV) IXalpha isomer from heme [PMID 19860740]. BV is subsequently reduced in plants to (3Z)- and (3E)-phytochromobilin [PMID 7744741]. It's not clear whether the isomerization of (3Z) to (3E)-phytochromobilin is enzyme catalyzed or spontaneous. Different BV reductases with unique double bond specificities found in different organisms divert BV to distinct end products, such as bilirubin in mammals, phycocyanobilin and phycoerythrobilin in cyanobacteria and red algae, and phytochromobilin in plants and green algae [PMID 11283349].
